Tryptophan metabolism - Macaca thibetana thibetana (Pere David's macaque)
KEGG pathway mthb00380
Organism: Macaca thibetana thibetana (Pere David's macaque) (Eukaryotes > Animals > Mammals > Primates)
Genes are placed on KEGG's reference pathway by orthology. The organism may not use every step.
Class: Metabolism > Amino acid metabolism

Tryptophan metabolism, tryptophan => kynurenine => 2-aminomuconate (module M00038, complete in this genome):
Step 1: L-Tryptophan => L-Formylkynurenine. L-Tryptophan + Oxygen <=> L-Formylkynurenine (R00678, EC 1.13.11.11, 1.13.11.52). Catalysed by tryptophan 2,3-dioxygenase: TDO2 (126955078); indoleamine 2,3-dioxygenase: IDO2 (126961208), IDO1 (126961209).
Step 2: L-Formylkynurenine => L-Kynurenine. L-Formylkynurenine + H2O <=> Formate + L-Kynurenine (R01959, EC 3.5.1.9). Catalysed by arylformamidase: AFMID (126939218).
Step 3: L-Kynurenine => 3-Hydroxy-L-kynurenine. L-Kynurenine + Oxygen + NADPH + H+ <=> 3-Hydroxy-L-kynurenine + NADP+ + H2O (R01960, EC 1.14.13.9). Catalysed by kynurenine 3-monooxygenase: KMO (126942825).
Step 4: 3-Hydroxy-L-kynurenine => 3-Hydroxyanthranilate. 3-Hydroxy-L-kynurenine + H2O <=> 3-Hydroxyanthranilate + L-Alanine (R02668, EC 3.7.1.3). Catalysed by kynureninase: KYNU (126932654).
Step 5: 3-Hydroxyanthranilate => 2-Amino-3-carboxymuconate semialdehyde. 3-Hydroxyanthranilate + Oxygen <=> 2-Amino-3-carboxymuconate semialdehyde (R02665, EC 1.13.11.6). Catalysed by 3-hydroxyanthranilate 3,4-dioxygenase: HAAO (126934203).
Step 6: 2-Amino-3-carboxymuconate semialdehyde => 2-Aminomuconate semialdehyde. 2-Amino-3-carboxymuconate semialdehyde <=> 2-Aminomuconate semialdehyde + CO2 (R04323, EC 4.1.1.45). Catalysed by aminocarboxymuconate-semialdehyde decarboxylase: ACMSD (126932243).
Step 7: 2-Aminomuconate semialdehyde => 2-Aminomuconate. 2-Aminomuconate semialdehyde + NAD+ + H2O <=> 2-Aminomuconate + H+ + NADH (R03889, EC 1.2.1.32). Catalysed by aminomuconate-semialdehyde dehydrogenase: ALDH8A1 (126952854).

Melatonin biosynthesis, animals, tryptophan => serotonin => melatonin (module M00037, complete in this genome):
Step 1: L-Tryptophan => 5-Hydroxy-L-tryptophan. Tetrahydrobiopterin + L-Tryptophan + Oxygen <=> 5-Hydroxy-L-tryptophan + Dihydrobiopterin + H2O (R01814, EC 1.14.16.4). Catalysed by tryptophan 5-monooxygenase: TPH2 (126931259), TPH1 (126934661).
Step 2: 5-Hydroxy-L-tryptophan => Serotonin. 5-Hydroxy-L-tryptophan <=> Serotonin + CO2 (R02701, EC 4.1.1.28). Catalysed by aromatic-L-amino-acid/L-tryptophan decarboxylase: DDC (126951474).
Step 3: Serotonin => N-Acetylserotonin. Acetyl-CoA + Serotonin <=> CoA + N-Acetylserotonin (R02911, EC 2.3.1.87). Catalysed by arylalkylamine N-acetyltransferase: AANAT (126939239).
Step 4: N-Acetylserotonin => Melatonin. S-Adenosyl-L-methionine + N-Acetylserotonin <=> S-Adenosyl-L-homocysteine + Melatonin (R03130, EC 2.1.1.4). Catalysed by acetylserotonin O-methyltransferase: 126946854, ASMT (126947141).

Further reactions:
* L-Tryptophan => Tryptamine. L-Tryptophan <=> Tryptamine + CO2 (R00685, EC 4.1.1.105, 4.1.1.28). Catalysed by aromatic-L-amino-acid/L-tryptophan decarboxylase: DDC.
* 3-Hydroxyanthranilate => Cinnavalininate. 2 3-Hydroxyanthranilate + 4 Oxygen <=> Cinnavalininate + 2 Superoxide + 2 Hydrogen peroxide + 2 H+ (R02670, EC 1.11.1.6). Catalysed by catalase: CAT (126936228).
* Indole-3-acetaldehyde => Indole-3-acetate. Indole-3-acetaldehyde + NAD+ + H2O <=> Indole-3-acetate + NADH + H+ (R02678, EC 1.2.1.3). Catalysed by aldehyde dehydrogenase (NAD+): ALDH2 (126931468), ALDH1B1 (126938049), ALDH3A2 (126939037); aldehyde dehydrogenase family 9 member A1: ALDH9A1 (126941794); aldehyde dehydrogenase family 7 member A1: 126935059, ALDH7A1 (126957101).
* L-Tryptophan => Indolepyruvate. L-Tryptophan + H2O + Oxygen <=> Indolepyruvate + Ammonia + Hydrogen peroxide (R00677, EC 1.4.3.2). Catalysed by L-amino-acid oxidase: IL4I1 (126943105).
* L-Formylkynurenine => Formylanthranilate. L-Formylkynurenine + H2O <=> Formylanthranilate + L-Alanine (R03936, EC 3.7.1.3). Catalysed by kynureninase: KYNU.
* Formylanthranilate => Anthranilate. Formylanthranilate + H2O <=> Formate + Anthranilate (R00988, EC 3.5.1.9). Catalysed by arylformamidase: AFMID.
* L-Kynurenine => Anthranilate. L-Kynurenine + H2O <=> Anthranilate + L-Alanine (R00987, EC 3.7.1.3). Catalysed by kynureninase: KYNU.
* L-Kynurenine => 4-(2-Aminophenyl)-2,4-dioxobutanoate. L-Kynurenine + 2-Oxoglutarate <=> 4-(2-Aminophenyl)-2,4-dioxobutanoate + L-Glutamate (R01956, EC 2.6.1.7). Catalysed by kynurenine---oxoglutarate transaminase / cysteine-S-conjugate beta-lyase / glutamine---phenylpyruvate transaminase: KYAT1 (126936990), KYAT3 (126963865); kynurenine/2-aminoadipate aminotransferase: AADAT (126955695).
* 3-Hydroxy-L-kynurenine => 4-(2-Amino-3-hydroxyphenyl)-2,4-dioxobutanoate. 3-Hydroxy-L-kynurenine + 2-Oxoglutarate <=> 4-(2-Amino-3-hydroxyphenyl)-2,4-dioxobutanoate + L-Glutamate (R04171, EC 2.6.1.7). Catalysed by kynurenine---oxoglutarate transaminase / cysteine-S-conjugate beta-lyase / glutamine---phenylpyruvate transaminase: KYAT1, KYAT3; kynurenine/2-aminoadipate aminotransferase: AADAT.
* 3-Hydroxykynurenamine => 4,8-Dihydroxyquinoline. 3-Hydroxykynurenamine + Oxygen <=> 4,8-Dihydroxyquinoline + Ammonia + Hydrogen peroxide (R04907, EC 1.4.3.4). Catalysed by monoamine oxidase: 126945545, MAOB (126945577).
* 2-Oxoadipate => Glutaryl-CoA. 2-Oxoadipate + CoA + NAD+ <=> Glutaryl-CoA + CO2 + NADH + H+ (R01933, EC 1.2.1.-). Catalysed by dihydrolipoyl dehydrogenase: DLD (126951226); 2-oxoglutarate dehydrogenase E2 component (dihydrolipoamide succinyltransferase): DLST (126959535); 2-oxoadipate dehydrogenase E1 component: DHTKD1 (126962360).
* Glutaryl-CoA => Crotonoyl-CoA. Glutaryl-CoA + Electron-transferring flavoprotein <=> Crotonoyl-CoA + Reduced electron-transferring flavoprotein + CO2 (R02488, EC 1.3.8.6). Catalysed by glutaryl-CoA dehydrogenase: GCDH (126942650).
* Crotonoyl-CoA => (S)-3-Hydroxybutanoyl-CoA. (S)-3-Hydroxybutanoyl-CoA <=> Crotonoyl-CoA + H2O (R03026, EC 4.2.1.17). Catalysed by enoyl-CoA hydratase: ECHS1 (126963306); enoyl-CoA hydratase / 3-hydroxyacyl-CoA dehydrogenase / 3,2-trans-enoyl-CoA isomerase: EHHADH (126948446); enoyl-CoA hydratase / long-chain 3-hydroxyacyl-CoA dehydrogenase: HADHA (126933649).
* (S)-3-Hydroxybutanoyl-CoA => Acetoacetyl-CoA. (S)-3-Hydroxybutanoyl-CoA + NAD+ <=> Acetoacetyl-CoA + NADH + H+ (R01975, EC 1.1.1.35). Catalysed by 3-hydroxyacyl-CoA dehydrogenase: HADH (126954941); enoyl-CoA hydratase / 3-hydroxyacyl-CoA dehydrogenase / 3,2-trans-enoyl-CoA isomerase: EHHADH.
* Acetoacetyl-CoA => Acetyl-CoA. 2 Acetyl-CoA <=> CoA + Acetoacetyl-CoA (R00238, EC 2.3.1.9). Catalysed by acetyl-CoA C-acetyltransferase: ACAT1 (126936205), ACAT2 (126953659), 126955138.
* 5-Hydroxy-L-tryptophan => 5-Hydroxy-N-formylkynurenine. 5-Hydroxy-L-tryptophan + Oxygen <=> 5-Hydroxy-N-formylkynurenine (R02702, EC 1.13.11.52). Catalysed by indoleamine 2,3-dioxygenase: IDO2, IDO1.
* 5-Hydroxy-N-formylkynurenine => 5-Hydroxykynurenine. 5-Hydroxy-N-formylkynurenine + H2O <=> 5-Hydroxykynurenine + Formate (R04911, EC 3.5.1.9). Catalysed by arylformamidase: AFMID.
* 5-Hydroxykynurenine => 5-Hydroxykynurenamine. 5-Hydroxykynurenamine + CO2 <=> 5-Hydroxykynurenine (R04909, EC 4.1.1.28). Catalysed by aromatic-L-amino-acid/L-tryptophan decarboxylase: DDC.
* 5-Hydroxykynurenamine => 4,6-Dihydroxyquinoline. 5-Hydroxykynurenamine + H2O + Oxygen <=> 4,6-Dihydroxyquinoline + Ammonia + Hydrogen peroxide + H2O (R04908, EC 1.4.3.4). Catalysed by monoamine oxidase: 126945545, MAOB.
* Serotonin => 5-Hydroxyindoleacetaldehyde. Serotonin + H2O + Oxygen <=> 5-Hydroxyindoleacetaldehyde + Ammonia + Hydrogen peroxide (R02908, EC 1.4.3.4). Catalysed by monoamine oxidase: 126945545, MAOB.
* 5-Hydroxyindoleacetaldehyde => 5-Hydroxyindoleacetate. 5-Hydroxyindoleacetaldehyde + NAD+ + H2O <=> 5-Hydroxyindoleacetate + H+ + NADH (R04903, EC 1.2.1.3). Catalysed by aldehyde dehydrogenase (NAD+): ALDH2, ALDH1B1, ALDH3A2; aldehyde dehydrogenase family 9 member A1: ALDH9A1; aldehyde dehydrogenase family 7 member A1: 126935059, ALDH7A1.
* 5-Hydroxyindoleacetate => 5-Methoxyindoleacetate. S-Adenosyl-L-methionine + 5-Hydroxyindoleacetate <=> S-Adenosyl-L-homocysteine + 5-Methoxyindoleacetate (R04905, EC 2.1.1.4). Catalysed by acetylserotonin O-methyltransferase: 126946854, ASMT.
* 5-Hydroxyindoleacetaldehyde => 5-Hydroxyindoleacetate. 5-Hydroxyindoleacetaldehyde + Oxygen + H2O <=> 5-Hydroxyindoleacetate + Hydrogen peroxide (R04904, EC 1.2.3.1). Catalysed by aldehyde oxidase: 126932103, 126932129, 126932306.
* Serotonin => Formyl-5-hydroxykynurenamine. Serotonin + Oxygen <=> Formyl-5-hydroxykynurenamine (R02909, EC 1.13.11.52). Catalysed by indoleamine 2,3-dioxygenase: IDO2, IDO1.
* Serotonin => N-Methylserotonin. S-Adenosyl-L-methionine + Serotonin <=> S-Adenosyl-L-homocysteine + N-Methylserotonin (R02910, EC 2.1.1.49). Catalysed by methyltransferase: INMT (126950079).
* Melatonin => Formyl-N-acetyl-5-methoxykynurenamine. Melatonin + Oxygen <=> Formyl-N-acetyl-5-methoxykynurenamine (R03628, EC 1.13.11.52). Catalysed by indoleamine 2,3-dioxygenase: IDO2, IDO1.
* Melatonin => 6-Hydroxymelatonin. Melatonin + [Reduced NADPH---hemoprotein reductase] + Oxygen <=> 6-Hydroxymelatonin + [Oxidized NADPH---hemoprotein reductase] + H2O (R03629, EC 1.14.14.1). Catalysed by cytochrome P450 family 1 subfamily A1: 126960000; cytochrome P450 family 1 subfamily A2: 126959999; cytochrome P450 family 1 subfamily B1: 126933548.
* Tryptamine => Indole-3-acetaldehyde. Tryptamine + H2O + Oxygen <=> Indole-3-acetaldehyde + Ammonia + Hydrogen peroxide (R02173, EC 1.4.3.22, 1.4.3.4). Catalysed by monoamine oxidase: 126945545, MAOB; diamine oxidase: AOC1 (126951582).
* Tryptamine => N-Methyltryptamine. S-Adenosyl-L-methionine + Tryptamine <=> S-Adenosyl-L-homocysteine + N-Methyltryptamine (R02174, EC 2.1.1.49). Catalysed by methyltransferase: INMT.

Compounds on the reference map, across all species:
Acetyl-CoA; L-Tryptophan; Anthranilate; 2-Oxoadipate; L-Kynurenine; Indolepyruvate; Acetoacetyl-CoA; Tryptamine; Indole; Glutaryl-CoA; 3-Hydroxyanthranilate; Indole-3-acetaldehyde; 5-Hydroxy-L-tryptophan; Serotonin; Crotonoyl-CoA; Indole-3-acetate; Indole-3-ethanol; N-Acetylserotonin; 7,8-Dihydroxykynurenate; (S)-3-Hydroxybutanoyl-CoA; 7,8-Dihydro-7,8-dihydroxykynurenate; 4-(2-Aminophenyl)-2,4-dioxobutanoate; Melatonin; 4-Hydroxy-2-quinolinecarboxylic acid; 2-Aminophenol; 2-Aminophenoxazin-3-one; N-Acetylisatin; 2-Aminomuconate; N-Acetylindoxyl; Xanthurenic acid; (Indol-3-yl)acetamide; L-Formylkynurenine; 2,3-Dihydroxyindole; Indole-3-acetaldehyde oxime; 3-Indoleacetonitrile; 3-Hydroxy-L-kynurenine; (Indol-3-yl)glycolaldehyde; gamma-Oxalocrotonate; 2-Formylaminobenzaldehyde; Quinolinate; 2-Aminomuconate semialdehyde; 2-Amino-3-carboxymuconate semialdehyde; 5-Hydroxyindoleacetaldehyde; 5-Hydroxyindoleacetate; 3-Hydroxykynurenamine; 4,8-Dihydroxyquinoline; 5-Hydroxykynurenamine; 4,6-Dihydroxyquinoline; Cinnavalininate; 5-(3'-Carboxy-3'-oxopropenyl)-4,6-dihydroxypicolinate; Formyl-N-acetyl-5-methoxykynurenamine; 6-Hydroxymelatonin; 3-Methylindolepyruvate; 4-(2-Amino-3-hydroxyphenyl)-2,4-dioxobutanoate; 5-Hydroxyindolepyruvate; Formyl-5-hydroxykynurenamine; 5-Hydroxy-N-formylkynurenine; 5-Hydroxykynurenine; 4-(2-Amino-5-hydroxyphenyl)-2,4-dioxobutanoate; Formylanthranilate; 5-(2'-Formylethyl)-4,6-dihydroxypicolinate; 5-(2'-Carboxyethyl)-4,6-dihydroxypicolinate; 5-(3'-Carboxy-3'-oxopropyl)-4,6-dihydroxypicolinate; Indoxyl; 5-Methoxytryptamine; 5-Methoxyindoleacetate; 6-Hydroxykynurenate; 8-Methoxykynurenate; 3-Methoxyanthranilate; 5-Hydroxyindoleacetylglycine; 3-Methyldioxyindole; 2-Formaminobenzoylacetate; Glucobrassicin; N-Methylserotonin; N-Methyltryptamine; Skatole; Picolinic acid; Indolylmethylthiohydroximate; Indolylmethyl-desulfoglucosinolate; S-(Indolylmethylthiohydroximoyl)-L-cysteine; N-Hydroxyl-tryptamine; (R)-(Indol-3-yl)lactate; 2-Oxoindole-3-acetate

Modules complete in this genome:
* Melatonin biosynthesis, animals, tryptophan => serotonin => melatonin (M00037)
* Tryptophan metabolism, tryptophan => kynurenine => 2-aminomuconate (M00038)
* NAD biosynthesis, tryptophan => quinolinate => NAD (M00912)

Related pathways:
* Glycolysis / Gluconeogenesis; Phenylalanine, tyrosine and tryptophan biosynthesis; Nicotinate and nicotinamide metabolism
